L-methionine biosynthesis via de novo pathway in Neophocaena asiaeorientalis asiaeorientalis

Class: Amino-acid biosynthesis. Proteins placed by automatic annotation (unreviewed entries).

Sub-pathway: L-methionine from L-homocysteine (BhmT route)
Step 1 of 1: betaine--homocysteine S-methyltransferase (EC 2.1.1.5). Genes: BHMT (A0A341C9L3), BHMT2 (A0A341CA94)
  L-homocysteine + glycine betaine = N,N-dimethylglycine + L-methionine [RHEA:22336]

Sub-pathway: L-methionine from L-homocysteine (MetH route)
Step 1 of 1: methionine synthase (EC 2.1.1.13). Genes: MTR (A0A341CQY5)
  (6S)-5-methyl-5,6,7,8-tetrahydrofolate + L-homocysteine = (6S)-5,6,7,8-tetrahydrofolate + L-methionine [RHEA:11172]
